Glycolysis in Xylanimonas ulmi

Class: Carbohydrate degradation. Proteins placed by automatic annotation (unreviewed entries).

Sub-pathway: D-glyceraldehyde 3-phosphate and glycerone phosphate from D-glucose
Step 2 of 4: glucose-6-phosphate isomerase (EC 5.3.1.9). Genes: pgi (EV386_3151, A0A4Q7M7X5)
  alpha-D-glucose 6-phosphate = beta-D-fructose 6-phosphate [RHEA:11816]
Step 3 of 4: diphosphate--fructose-6-phosphate 1-phosphotransferase (EC 2.7.1.90). Genes: pfp (EV386_0763, A0A4Q7LYX0)
  beta-D-fructose 6-phosphate + diphosphate = beta-D-fructose 1,6-bisphosphate + phosphate + H(+) [RHEA:13613]
Step 3 of 4: 6-phosphofructokinase (EC 2.7.1.11). Genes: pfkA (EV386_0861, A0A4Q7M1X8)
  beta-D-fructose 6-phosphate + ATP = beta-D-fructose 1,6-bisphosphate + ADP + H(+) [RHEA:16109]
Step 4 of 4: fructose-bisphosphate aldolase (EC 4.1.2.13). Genes: EV386_2702 (A0A4V2EYB1)
  beta-D-fructose 1,6-bisphosphate = D-glyceraldehyde 3-phosphate + dihydroxyacetone phosphate [RHEA:14729]

Sub-pathway: D-glyceraldehyde 3-phosphate from glycerone phosphate
Step 1 of 1: triose-phosphate isomerase (EC 5.3.1.1). Genes: tpiA (EV386_0887, A0A4Q7M2E6), EV386_3339 (A0A4Q7M8H2)
  D-glyceraldehyde 3-phosphate = dihydroxyacetone phosphate [RHEA:18585]

Sub-pathway: pyruvate from D-glyceraldehyde 3-phosphate
Step 2 of 5: phosphoglycerate kinase (EC 2.7.2.3). Genes: pgk (EV386_0886, A0A4Q7M1F8)
  (2R)-3-phosphoglycerate + ATP = (2R)-3-phospho-glyceroyl phosphate + ADP [RHEA:14801]
Step 3 of 5: phosphoglycerate mutase (2,3-diphosphoglycerate-dependent) (EC 5.4.2.11); phosphoglycerate mutase (2,3-diphosphoglycerate-independent) (EC 5.4.2.12). Genes: gpmA (EV386_2438, A0A4Q7M7M3)
  (2R)-2-phosphoglycerate = (2R)-3-phosphoglycerate [RHEA:15901]
Step 4 of 5: phosphopyruvate hydratase (EC 4.2.1.11). Genes: eno (EV386_2148, A0A4Q7M1V7)
  (2R)-2-phosphoglycerate = phosphoenolpyruvate + H2O [RHEA:10164]
Step 5 of 5: pyruvate kinase (EC 2.7.1.40). Genes: EV386_0851 (A0A4Q7M0Z7)
  pyruvate + ATP = phosphoenolpyruvate + ADP + H(+) [RHEA:18157]
